Lipoprotein biosynthesis (signal peptide cleavage) in Parenemella sanctibonifatiensis

Class: Protein modification. Proteins placed by automatic annotation (unreviewed entries).

Other members. Genes: lspA (CGZ91_10045, A0A255EK69)
